Organism: Ruania alkalisoli. Proteins placed by automatic annotation (unreviewed entries).

Sub-pathway: UDP from UMP (UMPK route)
Step 1 of 1: UMP kinase (EC 2.7.4.22). Genes: pyrH (IM660_07520, A0A7M1SWX2)
  UMP + ATP = UDP + ADP [RHEA:24400]

Sub-pathway: CTP from UDP
Step 2 of 2: CTP synthase (glutamine hydrolyzing) (EC 6.3.4.2). Genes: pyrG (IM660_08360, A0A7M1SYL9)
  UTP + L-glutamine + ATP + H2O = CTP + L-glutamate + ADP + phosphate + 2 H(+) [RHEA:26426]
  UTP + NH4(+) + ATP = CTP + ADP + phosphate + 2 H(+) [RHEA:16597]
  L-glutamine + H2O = L-glutamate + NH4(+) [RHEA:15889]

Pathway: CTP biosynthesis via de novo pathway (pyrimidine metabolism) in Ruania alkalisoli.
